Organism: Aegilops tauschii

Inferred computationally, by protein orthology, from the curated rice pathway; names of forms and residue numbers follow that pathway's proteins.

Steps in order:

Step 1: Activation of E2F:DP complex
Reaction: DP:E2F:RBR => DP:E2F + Phospho-RBR
Location: nucleoplasm
Catalysed by: Phospho-CDKA:CycD, cyclin-dependent protein serine/threonine kinase activity (EC 2.7.11.22)
Where:
  DP:E2F:RBR = complex of DP, E2F, RBR
  DP = any of LOC109736559, LOC109748622
  E2F = any of LOC109768933, LOC109763537, AET2Gv20052300
  RBR = any of LOC109781617, LOC109762409
  DP:E2F = complex of DP, E2F
  Phospho-RBR = any of phospho-AET7Gv20648500 (LOC109781617), phospho-AET4Gv20371900 (LOC109762409)
  phospho-AET7Gv20648500 (LOC109781617): with phosphorylated residue
  phospho-AET4Gv20371900 (LOC109762409): with phosphorylated residue
  Phospho-CDKA:CycD = complex of CycD, phospho-AET6Gv20196800
  CycD = any of LOC109747126, LOC109775136, LOC109740644
  phospho-AET6Gv20196800: with phosphorylated residue

Genes (sub-pathways included) (40): AET1Gv20067600, AET2Gv20040600, AET2Gv20052300, AET2Gv20326900, AET2Gv20641300, AET4Gv20205600, AET4Gv20265700, AET4Gv20613200, AET6Gv20196800, AET7Gv20535700, AET7Gv21047100, LOC109733072, LOC109735148, LOC109736343, LOC109736559, LOC109740006, LOC109740644, LOC109745962, LOC109747126, LOC109748622, LOC109752161, LOC109753331, LOC109753884, LOC109758303, LOC109760520, LOC109762409, LOC109763537, LOC109767139, LOC109768933, LOC109768960, LOC109770664, LOC109775136, LOC109775161, LOC109777290, LOC109777357, LOC109779496, LOC109779720, LOC109779892, LOC109781617, LOC109786684

Pathway: G1/S transition
Plant Reactome R-ATA-9640887

Part of: Mitosis
Child pathways:
- Assembly of pre-replication complex (followed by: Activation of pre-replication complex)
- Activation of pre-replication complex